# Naphthalene degradation - Vibrio diabolicus
KEGG pathway vdb00626
Organism: Vibrio diabolicus (Prokaryotes > Bacteria > other Gammaproteobacteria > Vibrio)
The steps and any description are KEGG's general ones. This genome's genes are matched to them by orthology.
Class: Metabolism > Xenobiotics biodegradation and metabolism

Reactions:
  1-Hydroxymethylnaphthalene => 1-Naphthaldehyde. 1-Hydroxymethylnaphthalene + NAD+ <=> 1-Naphthaldehyde + NADH + H+ (R06917, EC 1.1.1.1). Catalysed by S-(hydroxymethyl)glutathione dehydrogenase / alcohol dehydrogenase: AL552_02870; acetaldehyde dehydrogenase / alcohol dehydrogenase: AL552_19245; alcohol dehydrogenase: AL552_00595.
  (2-Naphthyl)methanol => 2-Naphthaldehyde. (2-Naphthyl)methanol + NAD+ <=> 2-Naphthaldehyde + NADH + H+ (R06927, EC 1.1.1.1). Catalysed by S-(hydroxymethyl)glutathione dehydrogenase / alcohol dehydrogenase: AL552_02870; acetaldehyde dehydrogenase / alcohol dehydrogenase: AL552_19245; alcohol dehydrogenase: AL552_00595.
